Lipopolysaccharide biosynthesis in Wansuia hejianensis
Subsystem of 2763667.3 (emmamglass/ProbioticsAndWomensHealth), a genome-scale metabolic model of Wansuia hejianensis. It holds 5 reactions and 6 genes.
The model file names no subsystems; reactions are grouped by the subsystem or pathway that their identifiers have in BiGG, VMH, KEGG or MetaCyc, so a group may be only a fragment of its pathway.
Identifiers like bacc:BRDCF_p905 are KEGG genes, often of other species, which seem to stand in for this genome's matching genes.

reaction | equation | compartment | EC | gene rule | PMID
Udp-2,3-Bis(3-Hydroxytetradecanoyl)Glucosamine:2,3-Bis-(3-Hydroxytetradecanoyl)-Alpha-D-Glucosaminyl-1-Phosphate 2,3-Bis(3-Hydroxytetradecanoyl)-Glucosaminyltransferase | UDP-2,3-bis(3-hydroxytetradecanoyl)glucosamine + Lipid X ⇌ Lipid A disaccharide + UDP | cytosol | 2.4.1.182 | bacc:BRDCF_p905 | -
3-Deoxy-Manno-Octulosonate-8-Phosphatase | 3-Deoxy-D-manno-octulosonate8-phosphate + H2O → Phosphate + KDO | cytosol | 3.1.3.45 | bsa:Bacsa_0073 or era:ERE_05920 | -
CTP:3-deoxy-D-manno-octulosonate cytidylyltransferase | KDO + CTP → CMP-KDO + PPi + H+ | cytosol | 2.7.7.38 | lyj:FKV23_08795 | -
Endotoxin Synthesis (myristoyl transferase) | kdo2-lipid a + ACP ⇌ Lauroyl-KDO2-lipid IV(A) + Myristoyl-ACP | cytosol | 2.3.1.- | btrh:F543_17070 | -
(3R)-3-Hydroxymyristoyl-[Acyl-Carrier Protein]:Udp-3-O-[(3R)-3-Hydroxymyristoyl]-Alpha-D-Glucosamine N-Acetyltransferase | UDP-2,3-bis(3-hydroxytetradecanoyl)glucosamine + ACP ⇌ UDP-3-O-(beta-hydroxymyristoyl)-D-glucosamine + HMA | cytosol | 2.3.1.191 | xne:XNC1_0133 | -